Glutathione biosynthesis in Euroglyphus maynei

Class: Sulfur metabolism. Proteins placed by automatic annotation (unreviewed entries).

Sub-pathway: glutathione from L-cysteine and L-glutamate
Step 1 of 2: glutamate--cysteine ligase (EC 6.3.2.2). Genes: BLA29_011468 (A0A1Y3AP73), BLA29_011701 (A0A1Y3B6H8), BLA29_001238 (A0A1Y3BKR0)
  L-cysteine + L-glutamate + ATP = gamma-L-glutamyl-L-cysteine + ADP + phosphate + H(+) [RHEA:13285]
Step 2 of 2: glutathione synthase (EC 6.3.2.3). Genes: BLA29_005912 (A0A1Y3ANV1)
  gamma-L-glutamyl-L-cysteine + glycine + ATP = glutathione + ADP + phosphate + H(+) [RHEA:13557]

Not placed at a step:
Other members. Genes: BLA29_007783 (A0A1Y3BGM7)
